Chorismate biosynthesis in Leptolinea tardivitalis

Class: Metabolic intermediate biosynthesis. Proteins placed by automatic annotation (unreviewed entries).

Sub-pathway: chorismate from D-erythrose 4-phosphate and phosphoenolpyruvate
Step 2 of 7: 3-dehydroquinate synthase (EC 4.2.3.4). Genes: aroB (ADM99_02905, A0A0P6X2B5)
  7-phospho-2-dehydro-3-deoxy-D-arabino-heptonate = 3-dehydroquinate + phosphate [RHEA:21968]
Step 3 of 7: 3-dehydroquinate dehydratase (EC 4.2.1.10). Genes: aroQ (ADM99_02900, A0A0P6WSM0)
  3-dehydroquinate = 3-dehydroshikimate + H2O [RHEA:21096]
Step 4 of 7: shikimate dehydrogenase (NADP(+)) (EC 1.1.1.25). Genes: aroE (ADM99_02915, A0A0P6XMP8)
  shikimate + NADP(+) = 3-dehydroshikimate + NADPH + H(+) [RHEA:17737]
Step 6 of 7: 3-phosphoshikimate 1-carboxyvinyltransferase (EC 2.5.1.19). Genes: aroA (ADM99_02920, A0A0P6XUW4)
  3-phosphoshikimate + phosphoenolpyruvate = 5-O-(1-carboxyvinyl)-3-phosphoshikimate + phosphate [RHEA:21256]
Step 7 of 7: chorismate synthase (EC 4.2.3.5). Genes: aroC (ADM99_02910, A0A0P6XEE2)
  5-O-(1-carboxyvinyl)-3-phosphoshikimate = chorismate + phosphate [RHEA:21020]
